Carnitine biosynthesis in Pseudomonas indica

Class: Amine and polyamine biosynthesis. Proteins placed by automatic annotation (unreviewed entries).

Other members. Genes: SAMN05216186_12734 (A0A1G9M2D7)
